Peptidoglycan biosynthesis in Nonomuraea mesophila

Class: Cell wall biogenesis. Proteins placed by automatic annotation (unreviewed entries).

Member: D-alanine--D-alanine ligase (EC 6.3.2.4). Genes: ddl (E1295_02805, A0A4R5FWN8), ddl (E1295_45860, A0A4V2Z5K4)
  2 D-alanine + ATP = D-alanyl-D-alanine + ADP + phosphate + H(+) [RHEA:11224]
Member: UDP-N-acetylmuramate dehydrogenase (EC 1.3.1.98). Genes: murB (E1295_00460, A0A4R5FYR4)
  UDP-N-acetyl-alpha-D-muramate + NADP(+) = UDP-N-acetyl-3-O-(1-carboxyvinyl)-alpha-D-glucosamine + NADPH + H(+) [RHEA:12248]
Member: glutamate racemase (EC 5.1.1.3). Genes: murI (E1295_07755, A0A4R5FU99)
  L-glutamate = D-glutamate [RHEA:12813]
Member: UDP-N-acetylmuramoyl-L-alanine--D-glutamate ligase (EC 6.3.2.9). Genes: murD (E1295_20485, A0A4R5FF31)
  UDP-N-acetyl-alpha-D-muramoyl-L-alanine + D-glutamate + ATP = UDP-N-acetyl-alpha-D-muramoyl-L-alanyl-D-glutamate + ADP + phosphate + H(+) [RHEA:16429]
Member: UDP-N-acetylglucosamine 1-carboxyvinyltransferase (EC 2.5.1.7). Genes: murA (E1295_44730, A0A4R5E5Y5), murA (E1295_04955, A0A4R5FVM7)
  phosphoenolpyruvate + UDP-N-acetyl-alpha-D-glucosamine = UDP-N-acetyl-3-O-(1-carboxyvinyl)-alpha-D-glucosamine + phosphate [RHEA:18681]
Member: UDP-N-acetylmuramate--L-alanine ligase (EC 6.3.2.8). Genes: murC (E1295_20470, A0A4R5FFS7)
  UDP-N-acetyl-alpha-D-muramate + L-alanine + ATP = UDP-N-acetyl-alpha-D-muramoyl-L-alanine + ADP + phosphate + H(+) [RHEA:23372]
Member: UDP-N-acetylmuramoyl-L-alanyl-D-glutamate--2,6-diaminopimelate ligase (EC 6.3.2.13). Genes: murE (E1295_20505, A0A4R5FFE1)
  UDP-N-acetyl-alpha-D-muramoyl-L-alanyl-D-glutamate + meso-2,6-diaminopimelate + ATP = UDP-N-acetyl-alpha-D-muramoyl-L-alanyl-gamma-D-glutamyl-meso-2,6-diaminopimelate + ADP + phosphate + H(+) [RHEA:23676]
Member: UDP-N-acetylmuramoyl-tripeptide--D-alanyl-D-alanine ligase (EC 6.3.2.10). Genes: murF (E1295_45865, A0A4R5E0I1)
  D-alanyl-D-alanine + UDP-N-acetyl-alpha-D-muramoyl-L-alanyl-gamma-D-glutamyl-meso-2,6-diaminopimelate + ATP = UDP-N-acetyl-alpha-D-muramoyl-L-alanyl-gamma-D-glutamyl-meso-2,6-diaminopimeloyl-D-alanyl-D-alanine + ADP + phosphate + H(+) [RHEA:28374]
Member: phospho-N-acetylmuramoyl-pentapeptide-transferase (EC 2.7.8.13). Genes: mraY (E1295_20490, A0A4R5FFV3)
  UDP-N-acetyl-alpha-D-muramoyl-L-alanyl-gamma-D-glutamyl-meso-2,6-diaminopimeloyl-D-alanyl-D-alanine + di-trans,octa-cis-undecaprenyl phosphate = di-trans,octa-cis-undecaprenyl diphospho-N-acetyl-alpha-D-muramoyl-L-alanyl-D-glutamyl-meso-2,6-diaminopimeloyl-D-alanyl-D-alanine + UMP [RHEA:28386]
Member: undecaprenyldiphospho-muramoylpentapeptide beta-N-acetylglucosaminyltransferase (EC 2.4.1.227). Genes: murG (E1295_42155, A0A4R5E9Z5), murG (E1295_20475, A0A4R5FG50)
  di-trans,octa-cis-undecaprenyl diphospho-N-acetyl-alpha-D-muramoyl-L-alanyl-D-glutamyl-meso-2,6-diaminopimeloyl-D-alanyl-D-alanine + UDP-N-acetyl-alpha-D-glucosamine = di-trans,octa-cis-undecaprenyl diphospho-[N-acetyl-alpha-D-glucosaminyl-(1->4)]-N-acetyl-alpha-D-muramoyl-L-alanyl-D-glutamyl-meso-2,6-diaminopimeloyl-D-alanyl-D-alanine + UDP + H(+) [RHEA:31227]
Member: lipid II isoglutaminyl synthase (glutamine-hydrolyzing) (EC 6.3.5.13); glutaminase (EC 3.5.1.2). Genes: gatD (E1295_42665, A0A4R5E952)
  beta-D-GlcNAc-(1->4)-Mur2Ac(oyl-L-Ala-gamma-D-Glu-L-Lys-D-Ala-D-Ala)-di-trans,octa-cis-undecaprenyl diphosphate + L-glutamine + ATP + H2O = beta-D-GlcNAc-(1->4)-Mur2Ac(oyl-L-Ala-D-isoglutaminyl-L-Lys-D-Ala-D-Ala)-di-trans,octa-cis-undecaprenyl diphosphate + L-glutamate + ADP + phosphate + H(+) [RHEA:57928]
  L-glutamine + H2O = L-glutamate + NH4(+) [RHEA:15889]
Member: lipid II isoglutaminyl synthase (glutamine-hydrolyzing) (EC 6.3.5.13). Genes: murT (E1295_42660, A0A4R5E9B7)
  beta-D-GlcNAc-(1->4)-Mur2Ac(oyl-L-Ala-gamma-D-Glu-L-Lys-D-Ala-D-Ala)-di-trans,octa-cis-undecaprenyl diphosphate + L-glutamine + ATP + H2O = beta-D-GlcNAc-(1->4)-Mur2Ac(oyl-L-Ala-D-isoglutaminyl-L-Lys-D-Ala-D-Ala)-di-trans,octa-cis-undecaprenyl diphosphate + L-glutamate + ADP + phosphate + H(+) [RHEA:57928]
  beta-D-GlcNAc-(1->4)-Mur2Ac(oyl-L-Ala-gamma-D-Glu-L-Lys-D-Ala-D-Ala)-di-trans,octa-cis-undecaprenyl diphosphate + ATP = beta-D-GlcNAc-(1->4)-Mur2Ac(oyl-L-Ala-gamma-D-O-P-Glu-L-Lys-D-Ala-D-Ala)-di-trans,octa-cis-undecaprenyl diphosphate + ADP [RHEA:59488]
  beta-D-GlcNAc-(1->4)-Mur2Ac(oyl-L-Ala-gamma-D-O-P-Glu-L-Lys-D-Ala-D-Ala)-di-trans,octa-cis-undecaprenyl diphosphate + NH4(+) = beta-D-GlcNAc-(1->4)-Mur2Ac(oyl-L-Ala-D-isoglutaminyl-L-Lys-D-Ala-D-Ala)-di-trans,octa-cis-undecaprenyl diphosphate + phosphate + H(+) [RHEA:57932]
Other members. Genes: E1295_29775 (A0A4R5F1T9), E1295_29555 (A0A4R5F376), murJ (E1295_17715, A0A4R5FK68), E1295_04745 (A0A4R5FVY8), E1295_35080 (A0A4V2Z7I3), E1295_29585 (A0A4V2Z8S9), E1295_22765 (A0A4V2Z9V3)
